Chorismate biosynthesis in Planococcus maritimus

Class: Metabolic intermediate biosynthesis. Proteins placed by automatic annotation (unreviewed entries).

Sub-pathway: chorismate from D-erythrose 4-phosphate and phosphoenolpyruvate
Step 2 of 7: 3-dehydroquinate synthase (EC 4.2.3.4). Genes: aroB (H1Q58_09340, A0A7D7RK60)
  7-phospho-2-dehydro-3-deoxy-D-arabino-heptonate = 3-dehydroquinate + phosphate [RHEA:21968]
Step 3 of 7: 3-dehydroquinate dehydratase (EC 4.2.1.10). Genes: aroQ (H1Q58_07675, A0A7D7RNT7)
  3-dehydroquinate = 3-dehydroshikimate + H2O [RHEA:21096]
Step 4 of 7: shikimate dehydrogenase (NADP(+)) (EC 1.1.1.25). Genes: aroE (H1Q58_07285, A0A7D7QWP7)
  shikimate + NADP(+) = 3-dehydroshikimate + NADPH + H(+) [RHEA:17737]
Step 5 of 7: shikimate kinase (EC 2.7.1.71). Genes: aroK (H1Q58_07645, A0A1C7E0S2), aroK (H1Q58_01700, A0A7D7RJE5)
  shikimate + ATP = 3-phosphoshikimate + ADP + H(+) [RHEA:13121]
Step 6 of 7: 3-phosphoshikimate 1-carboxyvinyltransferase (EC 2.5.1.19). Genes: aroA (H1Q58_09325, A0A7D7RER8)
  3-phosphoshikimate + phosphoenolpyruvate = 5-O-(1-carboxyvinyl)-3-phosphoshikimate + phosphate [RHEA:21256]
Step 7 of 7: chorismate synthase (EC 4.2.3.5). Genes: aroC (H1Q58_09345, A0A7D7SEM2)
  5-O-(1-carboxyvinyl)-3-phosphoshikimate = chorismate + phosphate [RHEA:21020]
